Organism: Zea mays

Receptors in cell-cell communication lists:
- A0A1D6N5M1: listed by PlantPhoneDB; from orthologs
- A0A317YB84: listed by PlantPhoneDB; from orthologs
- LOC103640923: listed by PlantPhoneDB; from orthologs
- LOC103650929: listed by PlantPhoneDB; from orthologs

Ligand: B6TYM9